Organism: Rhodobacter ferrooxidans. Proteins placed by automatic annotation (unreviewed entries).

Sub-pathway: 5-aminolevulinate from glycine
Step 1 of 1: 5-aminolevulinate synthase (EC 2.3.1.37). Genes: Rsw2DRAFT_1199 (C8RZH1)
  succinyl-CoA + glycine + H(+) = 5-aminolevulinate + CO2 + CoA [RHEA:12921]

Sub-pathway: coproporphyrinogen-III from 5-aminolevulinate
Step 1 of 4: porphobilinogen synthase (EC 4.2.1.24). Genes: Rsw2DRAFT_1065 (C8RZ37)
  2 5-aminolevulinate = porphobilinogen + 2 H2O + H(+) [RHEA:24064]
Step 2 of 4: hydroxymethylbilane synthase (EC 2.5.1.61). Genes: hemC (Rsw2DRAFT_0191, C8RWL3)
  4 porphobilinogen + H2O = hydroxymethylbilane + 4 NH4(+) [RHEA:13185]
Step 4 of 4: uroporphyrinogen decarboxylase (EC 4.1.1.37). Genes: hemE (Rsw2DRAFT_0190, C8RWL2)
  uroporphyrinogen III + 4 H(+) = coproporphyrinogen III + 4 CO2 [RHEA:19865]

Sub-pathway: protoporphyrinogen-IX from coproporphyrinogen-III (AdoMet route)
Step 1 of 1: coproporphyrinogen dehydrogenase (EC 1.3.98.3). Genes: Rsw2DRAFT_0210 (C8RWN2)
  coproporphyrinogen III + 2 S-adenosyl-L-methionine = protoporphyrinogen IX + 2 5'-deoxyadenosine + 2 L-methionine + 2 CO2 [RHEA:15425]

Sub-pathway: protoporphyrin-IX from protoporphyrinogen-IX
Step 1 of 1. Genes: Rsw2DRAFT_2087 (C8S218)
  protoporphyrinogen IX + 3 A = protoporphyrin IX + 3 AH2 [RHEA:62000]

Pathway: protoporphyrin-IX biosynthesis (porphyrin-containing compound metabolism) in Rhodobacter ferrooxidans.
